AGORA2 Cryocola sp 340MFSha3 1: Arginine and proline metabolism
Organism: Cryocola sp 340MFSha3 1
18 reactions and 21 genes.

1. 5-deoxyadenosine nuclosidase
   5-Deoxyadenosine + H2O => 5-deoxyribose + Adenine  (cytosol)

2. acetylornithine transaminase, EC 2.6.1.11
   N(2)-acetyl-L-ornithine + 2-Oxoglutarate <=> 2-acetamido-5-oxopentanoate + L-glutamate  (cytosol)
   Genes: H284_RS0104770
   MetaNetX MNXR30610

3. glutamate 5-kinase, EC 2.7.2.11
   ATP + L-glutamate => ADP + L-Glutamate 5-phosphate  (cytosol)
   Genes: H284_RS0101435
   MetaNetX MNXR32778

4. Glutamate-5-semialdehyde dehydrogenase, reversible, EC 1.2.1.41
   L-Glutamate 5-phosphate + H+ + NADPH <=> L-Glutamate 5-semialdehyde + NADP+ + phosphate  (cytosol)
   Genes: H284_RS0101430
   MetaNetX MNXR2454

5. ornithine transacetylase, EC 2.3.1.35
   N(2)-acetyl-L-ornithine + L-glutamate <=> N-acetyl-L-glutamate(2-) + Ornithine  (cytosol)
   Genes: H284_RS0104780
   MetaNetX MNXR32051

6. acetylglutamate kinase, EC 2.7.2.8
   N-acetyl-L-glutamate(2-) + ATP => N-acetyl-L-gamma-glutamyl phosphate(3-) + ADP  (cytosol)
   Genes: H284_RS0104775
   MetaNetX MNXR382

7. allophanate hydrolase, EC 3.5.1.54
   Allophanate + H2O + 3 H+ => 2 CO2 + 2 Ammonium  (cytosol)
   Genes: H284_RS0115100 and H284_RS0115095
   MetaNetX MNXR81667

8. Arginine deiminase, EC 3.5.3.6
   L-arginine + H2O => L-citrulline + Ammonium  (cytosol)
   Genes: H284_RS0112005
   MetaNetX MNXR81722

9. arginine decarboxylase, EC 4.1.1.19
   L-arginine + H+ => agmatinium(2+) + CO2  (cytosol)
   Genes: H284_RS0115680
   MetaNetX MNXR778

10. Agmantine deiminase, EC 3.5.3.12
   agmatinium(2+) + H2O => N-Carbamoylputrescine + Ammonium  (cytosol)
   Genes: H284_RS0113695
   MetaNetX MNXR81576

11. agmatinase, EC 3.5.3.11
   agmatinium(2+) + H2O => Putrescine + Urea  (cytosol)
   Genes: H284_RS20130
   MetaNetX MNXR558

12. L-Erythro-4-Hydroxyglutamate:2-Oxoglutarate Aminotransferase, EC 2.6.1.1
   2-Oxoglutarate + erythro-4-hydroxy-L-glutamate(1-) => 4-hydroxy-2-oxoglutarate(2-) + L-glutamate  (cytosol)
   Genes: H284_RS0103390 or H284_RS0103115 or H284_RS0116520 or H284_RS0113405
   MetaNetX MNXR33771

13. 2-dehydro-3-deoxy-phosphogluconate aldolase, EC 4.1.2.14
   4-hydroxy-2-oxoglutarate(2-) <=> glyoxylate + Pyruvate  (cytosol)
   Genes: (H284_RS0107685 or H284_RS0108955 or H284_RS0106675) and (H284_RS0107685 or H284_RS0108955 or H284_RS0106675)
   MetaNetX MNXR1487

14. 5-Methylthioadenosine Phosphorylase, EC 2.4.2.28
   5-Methylthioadenosine + phosphate => 5-Methylthio-5-deoxy-D-ribose 1-phosphate + Adenine  (cytosol)
   Genes: H284_RS0111990
   Rhea 11855; KEGG R01402; MetaNetX MNXR101745

15. L-ProlineNADP+ 5-oxidoreductase, EC 1.5.1.2
   NADP+ + L-proline <=> 1-Pyrroline-5-carboxylate + 2 H+ + NADPH  (cytosol)
   Genes: H284_RS0108445
   MetaNetX MNXR7299

16. L-ProlineNAD+ 5-Oxidoreductase, EC 1.5.1.2, 1.5.99.8
   NAD+ + L-proline => 1-Pyrroline-5-carboxylate + 2 H+ + NADH  (cytosol)
   Genes: H284_RS0108445
   Rhea 14108; KEGG R01248; MetaNetX MNXR102303

17. Proline Dehydrogenase, EC 1.5.-.-, 1.5.99.8
   FAD + L-proline => 1-Pyrroline-5-carboxylate + FADH2 + H+  (cytosol)
   Genes: H284_RS0109425
   KEGG R10507; MetaNetX MNXR103187

18. Proline dehydrogenase (trans-4-Hydroxy-L-proline), EC 1.5.99.8
   trans-4-hydroxy-L-proline + FAD <=> L-1-Pyrroline-3-hydroxy-5-carboxylate + FADH2 + H+  (cytosol)
   Genes: H284_RS0109425
   MetaNetX MNXR85051